# Selenocompound metabolism - Salinimicrobium tongyeongense
KEGG pathway sahn00450
Organism: Salinimicrobium tongyeongense (Prokaryotes > Bacteria > Bacteroidota > Salinimicrobium)
Derived from the reference map by orthology, which does not show that the pathway is active here.
Only part of this genome's gene assignments is listed here.
Class: Metabolism > Metabolism of other amino acids

Reactions:
- L-Selenocysteine => L-Alanine + Hydrogen selenide. L-Selenocysteine + Reduced acceptor <=> Hydrogen selenide + L-Alanine + Acceptor (R03599, EC 4.4.1.16). Catalysed by cysteine desulfurase / selenocysteine lyase: JRG66_06245.
- Selenate => Adenylyl selenate. ATP + Selenate <=> Diphosphate + Adenylyl selenate (R04929, EC 2.7.7.4). Catalysed by sulfate adenylyltransferase subunit 1: JRG66_01165; sulfate adenylyltransferase subunit 2: cysD (JRG66_01175).
- Selenohomocysteine => L-Selenomethionine. Selenohomocysteine + 5-Methyltetrahydropteroyltri-L-glutamate <=> L-Selenomethionine + Tetrahydropteroyltri-L-glutamate (R09365, EC 2.1.1.13). Catalysed by 5-methyltetrahydrofolate--homocysteine methyltransferase: metH (JRG66_00815), JRG66_00820.
- L-Selenomethionine => Methaneselenol. L-Selenomethionine + H2O <=> Methaneselenol + Ammonia + 2-Oxobutanoate (R04770, EC 4.4.1.11). Catalysed by methionine-gamma-lyase: JRG66_00680.
- L-Selenomethionine => Selenomethionyl-tRNA(Met). ATP + L-Selenomethionine + tRNA(Met) <=> AMP + Diphosphate + Selenomethionyl-tRNA(Met) (R04773, EC 6.1.1.10). Catalysed by methionyl-tRNA synthetase: metG (JRG66_08430).
- Selenite => Hydrogen selenide. Hydrogen selenide + 3 NADP+ + 3 H2O <=> Selenite + 3 NADPH + 5 H+ (R03596, EC 1.8.1.9). Catalysed by thioredoxin reductase (NADPH): trxB (JRG66_00105), JRG66_04560, JRG66_05655.
- Methylselenic acid => Methaneselenol. 2 NADPH + 2 H+ + Methylselenic acid <=> 2 NADP+ + 2 H2O + Methaneselenol (R09372, EC 1.8.1.9). Catalysed by thioredoxin reductase (NADPH): trxB, JRG66_04560, JRG66_05655.
